1851429.3 (emmamglass/ProbioticsAndWomensHealth): Glyoxylate and dicarboxylate metabolism
Organism: Christensenella intestinihominis
11 reactions and 23 genes.
The model file names no subsystems; reactions are grouped by the subsystem or pathway that their identifiers have in BiGG, VMH, KEGG or MetaCyc, so a group may be only a fragment of its pathway.
Identifiers like sbh:SBI_00451 are KEGG genes, often of other species, which seem to stand in for this genome's matching genes.

1. 2-Keto-4-Hydroxyglutaric Aldolase (rxn18964_c), EC 4.1.3.16, 4.1.3.42
   4-Hydroxy-2-oxoglutarate <=> Glyoxalate + Pyruvate  (cytosol)
   Genes: sbh:SBI_00451 or cmiu:B1H56_03065

2. Hydroxypyruvate Aldose-Ketose-Isomerase (rxn01015_c), EC 5.3.1.22
   Hydroxypyruvate <=> Tartronate semialdehyde  (cytosol)
   Genes: cmiu:B1H56_00505 or pbj:VN24_21470 or hxa:Halxa_0451 or mauu:NCTC10437_03759 or paur:FGL86_04575 or myn:MyAD_09055 or nga:Ngar_c07090

3. (R)-Glycerate:NADP+ oxidoreductase (rxn01281_c), EC 1.1.1.60
   NADP + Glycerate <=> NADPH + H+ + Tartronate semialdehyde  (cytosol)
   Genes: dso:A4U42_04585

4. 2-Hydroxy-3-Oxopropionate Reductase (rxn34233_c), EC 1.1.1.60
   NAD + Glycerate <=> NADH + H+ + Tartronate semialdehyde  (cytosol)
   Genes: dso:A4U42_04585

5. CAT (rxn31381_c), EC 1.11.1.21, 1.11.1.6
   2 H2O2 => 2 H2O + O2  (cytosol)
   Genes: tbe:Trebr_0386

6. Phosphoglycolate Phosphatase, Glyoxysomal (rxn35247_c), EC 3.1.3.18
   2-Phosphoglycolate + H2O => Phosphate + Glycolate  (cytosol)
   Genes: cmiu:B1H56_11630 or cmiu:B1H56_05200 or cmiu:B1H56_11650

7. Formyltetrahydrofolate Hydrolase (rxn32194_c), EC 3.5.1.10
   H2O + 10-Formyltetrahydrofolate <=> Formate + H+ + Tetrahydrofolate  (cytosol)
   Genes: hje:HacjB3_04890

8. Nad+ Oxidoreductase (rxn33328_c), EC 1.17.1.9, 1.2.1.2
   Formate + NAD => NADH + CO2  (cytosol)
   Genes: amae:I876_05045 or hth:HTH_1680 or mff:MFFC18_30690 or otm:OSB_12150

9. Aminomethyltransferase (rxn19763_c), EC 1.4.4.2, 1.8.1.4, 2.1.2.10
   Glycine + Tetrahydrofolate + NAD <=> NADH + CO2 + NH3 + 5-10-Methylenetetrahydrofolate  (cytosol)
   Genes: cmiu:B1H56_00500 or cmiu:B1H56_07350

10. 1,2-Ethanediol:Nad+ Oxidoreductase (rxn01305_c), EC 1.1.1.77
   1,2-Ethanediol + NAD <=> Glycolaldehyde + NADH + H+  (cytosol)
   Genes: cmiu:B1H56_07465

11. (2S)-ethylmalonyl-CoA epimerase (rxn16825_c), EC 5.1.99.1
   Ethylmalonyl-CoA <=> (2R)-ethylmalonyl-CoA  (cytosol)
   Genes: gdj:Gdia_2610

Genes: amae:I876_05045, hth:HTH_1680, mff:MFFC18_30690, otm:OSB_12150, cmiu:B1H56_00500, cmiu:B1H56_07350, sbh:SBI_00451, cmiu:B1H56_03065, cmiu:B1H56_00505, pbj:VN24_21470, hxa:Halxa_0451, mauu:NCTC10437_03759, paur:FGL86_04575, myn:MyAD_09055, nga:Ngar_c07090, dso:A4U42_04585, tbe:Trebr_0386, cmiu:B1H56_11630, cmiu:B1H56_05200, cmiu:B1H56_11650, hje:HacjB3_04890, cmiu:B1H56_07465, gdj:Gdia_2610